MapMan bin: Lipid metabolism > glycerolipid biosynthesis > phosphatidylethanolamine > CDP-ethanolamine pathway
Species: Digitaria exilis
Database: MapMan bin assignment (PLAZA 5.0)
Identifier: 5.2.4.1
Parent bin: Lipid metabolism > glycerolipid biosynthesis > phosphatidylethanolamine
Child terms with annotated genes: Lipid metabolism > glycerolipid biosynthesis > phosphatidylethanolamine > CDP-ethanolamine pathway > serine decarboxylase (2); Lipid metabolism > glycerolipid biosynthesis > phosphatidylethanolamine > CDP-ethanolamine pathway > ethanolamine kinase (2); Lipid metabolism > glycerolipid biosynthesis > phosphatidylethanolamine > CDP-ethanolamine pathway > CTP:phosphorylethanolamine cytidylyltransferase (11); Lipid metabolism > glycerolipid biosynthesis > phosphatidylethanolamine > CDP-ethanolamine pathway > aminoalcohol phosphotransferase (9)

Lipid metabolism > glycerolipid biosynthesis > phosphatidylethanolamine > CDP-ethanolamine pathway > serine decarboxylase (2):
Dexi1A01G0016380, Dexi1B01G0015300

Lipid metabolism > glycerolipid biosynthesis > phosphatidylethanolamine > CDP-ethanolamine pathway > ethanolamine kinase (2):
Dexi2A01G0018620, Dexi2B01G0017400

Lipid metabolism > glycerolipid biosynthesis > phosphatidylethanolamine > CDP-ethanolamine pathway > CTP:phosphorylethanolamine cytidylyltransferase (11):
- Dexi3A01G0001220
- Dexi3B01G0001330
- Dexi6A01G0007910
- Dexi8B01G0001170
- Dexi3A01G0018580
- Dexi3B01G0019000
- Dexi8A01G0001220
- Dexi3B01G0000390
- Dexi3B01G0000680
- Dexi3B01G0000400
- Dexi6B01G0006620

Lipid metabolism > glycerolipid biosynthesis > phosphatidylethanolamine > CDP-ethanolamine pathway > aminoalcohol phosphotransferase (9):
- Dexi1A01G0001530
- Dexi1B01G0001490
- Dexi4A01G0007300
- Dexi4A01G0007310
- Dexi4A01G0007320
- Dexi4B01G0007630
- Dexi4B01G0007640
- Dexi4B01G0007650
- DexiUA01G0022500
